Succinyl-CoA degradation in Cytospora leucostoma

Class: Ketone metabolism. Proteins placed by automatic annotation (unreviewed entries).

Sub-pathway: acetoacetyl-CoA from succinyl-CoA
Step 1 of 1: 3-oxoacid CoA-transferase (EC 2.8.3.5). Genes: VPNG_09802 (A0A423VGP5), VPNG_02076 (A0A423XHC8)
  a 3-oxo acid + succinyl-CoA = a 3-oxoacyl-CoA + succinate [RHEA:24564]
